A KEGG organism pathway
Organism: Acinetobacter equi (Prokaryotes > Bacteria > other Gammaproteobacteria > Acinetobacter)
Genes are placed on KEGG's reference pathway by orthology. The organism may not use every step.
Only part of this genome's gene assignments is listed here.

[Reactions]
  Succinate + Quinone => Fumarate + Hydroquinone. Quinone + Succinate <=> Hydroquinone + Fumarate (R02164, EC 1.3.5.1). Catalysed by succinate dehydrogenase flavoprotein subunit: AOY20_00580; succinate dehydrogenase iron-sulfur subunit: sdhB (AOY20_00575); succinate dehydrogenase cytochrome b subunit: AOY20_00590; succinate dehydrogenase membrane anchor subunit: AOY20_00585.
  Ubiquinone + NADH + H+ => Ubiquinol + NAD+. Ubiquinone + NADH + H+ + 4 H+ <=> Ubiquinol + NAD+ + 4 H+ (R11945, EC 7.1.1.2). Catalysed by NADH-quinone oxidoreductase subunit A: AOY20_00395; NADH-quinone oxidoreductase subunit B: AOY20_00390; NADH-quinone oxidoreductase subunit E: AOY20_00380; NADH-quinone oxidoreductase subunit F: AOY20_00375; NADH-quinone oxidoreductase subunit G: AOY20_00370; NADH-quinone oxidoreductase subunit H: AOY20_00365; NADH-quinone oxidoreductase subunit I: AOY20_00360; NADH-quinone oxidoreductase subunit J: AOY20_00355; NADH-quinone oxidoreductase subunit K: AOY20_00350; NADH-quinone oxidoreductase subunit L: AOY20_00345; NADH-quinone oxidoreductase subunit M: AOY20_00340; NADH-quinone oxidoreductase subunit N: AOY20_00335; NADH-quinone oxidoreductase subunit C/D: AOY20_00385.

[Other genes on the map]
  AOY20_11130: cytochrome d terminal oxidase subunit 1 [K00425; EC 7.1.1.7]
  AOY20_11125: cytochrome d ubiquinol oxidase subunit 2 [K00426; EC 7.1.1.7]
  AOY20_00040: polyphosphate kinase [K00937; EC 2.7.4.1]
  AOY20_14270: polyphosphate kinase [K00937; EC 2.7.4.1]
  AOY20_03095: inorganic pyrophosphatase [K01507; EC 3.6.1.1]
  AOY20_12360: metal-transporting ATPase [K01535; EC 7.1.2.1]
  AOY20_03310: ATP synthase subunit C [K02110]
  AOY20_03295: ATP F0F1 synthase subunit alpha [K02111; EC 7.1.2.2, 7.2.2.1]
  AOY20_03285: ATP synthase F0F1 subunit beta [K02112; EC 7.1.2.2, 7.2.2.1]
  AOY20_03280: ATP synthase F0F1 subunit epsilon [K02114]
  AOY20_03290: ATP F0F1 synthase subunit gamma [K02115]
  AOY20_13100: protoheme IX farnesyltransferase [K02257; EC 2.5.1.141]
  AOY20_13080: cytochrome C oxidase subunit II [K02297; EC 7.1.1.3]
  AOY20_13085: cytochrome o ubiquinol oxidase subunit I [K02298; EC 7.1.1.3]

The pathway described above: Oxidative phosphorylation - Acinetobacter equi
KEGG pathway aei00190
Class: Metabolism > Energy metabolism

[Modules complete in this genome]
  NADH:quinone oxidoreductase, prokaryotes (M00144)
  Succinate dehydrogenase, prokaryotes (M00149)
  F-type ATPase, prokaryotes and chloroplasts (M00157)
